# D-Amino acid metabolism - Butyrivibrio fibrisolvens
KEGG pathway bfi00470
Organism: Butyrivibrio fibrisolvens (Prokaryotes > Bacteria > Clostridia > Butyrivibrio)
Derived from the reference map by orthology, which does not show that the pathway is active here.
Class: Metabolism > Metabolism of other amino acids

Reactions:
- L-Alanine <=> D-Alanine (R00401, EC 5.1.1.1). Catalysed by alanine racemase: CIY_22240.
- D-Alanine => D-Alanyl-D-alanine. ATP + 2 D-Alanine <=> ADP + Orthophosphate + D-Alanyl-D-alanine (R01150, EC 6.3.2.4). Catalysed by D-alanine-D-alanine ligase: CIY_04000.
- L-Aspartate <=> D-Aspartate (R00491, EC 5.1.1.13). Catalysed by aspartate racemase: CIY_31600.
- LL-2,6-Diaminoheptanedioate <=> meso-2,6-Diaminoheptanedioate (R02735, EC 5.1.1.7). Catalysed by diaminopimelate epimerase: CIY_28890.
- meso-2,6-Diaminoheptanedioate => L-Lysine. meso-2,6-Diaminoheptanedioate <=> L-Lysine + CO2 (R00451, EC 4.1.1.20). Catalysed by diaminopimelate decarboxylase: CIY_24910.
